Lipid IV(A) biosynthesis in Mongoliibacter ruber

Class: Glycolipid biosynthesis. Proteins placed by automatic annotation (unreviewed entries).

Sub-pathway: lipid IV(A) from (3R)-3-hydroxytetradecanoyl-[acyl-carrier-protein] and UDP-N-acetyl-alpha-D-glucosamine
Step 2 of 6: UDP-3-O-acyl-N-acetylglucosamine deacetylase (EC 3.5.1.108); 3-hydroxyacyl-[acyl-carrier-protein] dehydratase (EC 4.2.1.59). Genes: fabZ (CLW00_11341, A0A2T0WEZ7)
  a UDP-3-O-[(3R)-3-hydroxyacyl]-N-acetyl-alpha-D-glucosamine + H2O = a UDP-3-O-[(3R)-3-hydroxyacyl]-alpha-D-glucosamine + acetate [RHEA:67816]
  a (3R)-hydroxyacyl-[ACP] = a (2E)-enoyl-[ACP] + H2O [RHEA:13097]
Step 6 of 6: tetraacyldisaccharide 4'-kinase (EC 2.7.1.130). Genes: lpxK (CLW00_104182, A0A2T0WP99)
  a lipid A disaccharide + ATP = a lipid IVA + ADP + H(+) [RHEA:67840]
